A KEGG organism pathway
Organism: Ictidomys tridecemlineatus (thirteen-lined ground squirrel) (Eukaryotes > Animals > Mammals > Rodents)
The steps and any description are KEGG's general ones. This genome's genes are matched to them by orthology.

Interactions and regulation (reference wiring, genes placed by orthology)
  Bmp2/Bmp4/Bmp6 activates Bmpr1a/Bmpr1b/Acvr1.
  Bmpr1a/Bmpr1b/Acvr1 activates Smad1/Smad5/Smad9 by phosphorylation.
  Bmpr1a/Bmpr1b/Acvr1 binds Bmpr2/Acvr2a and the complex of Hjv + Neo1.
  Inhbb activates Bmpr1a/Bmpr1b/Acvr1.
  The complex of Smad4 + Smad1/Smad5/Smad9 induces expression of Hamp.
  The complex of Fe3+ + 101970831 [TF] activates Tfrc.
  Tfrc activates the complex of Tfr2 + Hfe.
  The complex of Tfr2 + Hfe binds Hjv.
  Fe3+ binds 101970831 [TF].
  Neo1 binds Hjv.
  Rgma/Rgmb binds Bmpr1a/Bmpr1b/Acvr1.
  Smad1/Smad5/Smad9 activates Smad4.
  Hfe binds Tfr2.
  Grem1/Grem2 inhibits Bmp2 group (Bmp2, Bmp4, Bmp5, Bmp6, Bmp7, Bmp8b, Bmp8a, Gdf5, Gdf6, Gdf7, Amh).
  Bmp2 group activates Bmpr2/Amhr2.
  Nbl1 inhibits Bmp2 group.
  Chrd inhibits Bmp2 group.
  Bmp2/Bmp4 activates Bmpr1a/Bmpr1b/Acvr1.
  Nog inhibits Bmp2 group.
  Bambi inhibits Bmpr1a/Bmpr1b/Acvr1.
  The complex of Smad4 + Smad1/Smad5/Smad9 induces expression of Id1/Id2/Id3.
  Mapk3/Mapk1 inhibits Smad1/Smad5/Smad9 and Smad2/Smad3.
  Smad2/Smad3 activates Smad4.
  Tmem53 inhibits Smad1/Smad5/Smad9.
  Lemd3 inhibits Smad1/Smad5/Smad9 and Smad2/Smad3.
  Thbs1 inhibits Ltbp1.
  Ltbp1 inhibits Tgfb1/Tgfb2/Tgfb3.
  Tgfb1/Tgfb2/Tgfb3 activates Tgfbr2.
  Tgfbr2 activates Rhoa/101959358 [RHOA]/101971159 [RHOA] and Ppp2r1b group (Ppp2r1b, Ppp2r1a, Ppp2cb, Ppp2ca).
  Ppp2r1b group activates Rps6kb1/Rps6kb2 by dephosphorylation.
  Rhoa/101959358 [RHOA]/101971159 [RHOA] activates Rock1.
  Dcn inhibits Tgfb1/Tgfb2/Tgfb3.
  Ifng indirectly activates Smad6.
  Smad6 inhibits Smad2/Smad3 and Smad1/Smad5/Smad9.
  Smad6 binds Smurf1/Smurf2.
  Smurf1/Smurf2 inhibits the complex of Tgfbr2 + Tgfbr1.
  Tnf indirectly activates Smad6.
  Bambi inhibits Tgfbr1.
  Tgfbr1 activates Smad2/Smad3 by phosphorylation.
  Zfyve9/Zfyve16 dissociates from Smad2/Smad3.
  The complex of Smad4 + Smad2/Smad3 activates the complex of Tfdp1 + E2f4/E2f5 + Rbl1.
  The complex of Tfdp1 + E2f4/E2f5 + Rbl1 represses expression of Myc.
  Myc inhibits Cdkn2b.
  The complex of Skp1/101967492 [SKP1] + Cul1 + Rbx1/101970285 [RBX1] inhibits Smad2/Smad3.
  Ski binds the complex of Ncor1 + Skil + Hdac1/Hdac2 + Sin3a.
  The complex of Ski + Ncor1 + Skil + Hdac1/Hdac2 + Sin3a inhibits Smad4.
  Fmod inhibits Tgfb1/Tgfb2/Tgfb3.
  Emp3 binds Tgfbr2.
  Lrrc32/Nrros activates Tgfb1/Tgfb2/Tgfb3 by binding.
  Tgif1/Tgif2 inhibits Smad2/Smad3.
  The complex of Sp1 + Ep300/Crebbp induces expression of Cdkn2b.
  Fst inhibits Inhbb/Inhbc/Inhbe.
  Inhbb/Inhbc/Inhbe activates Acvr2a/Acvr2b.
  Inhbb/Inhbc/Inhbe inhibits Tgfb1/Tgfb2/Tgfb3 and Nodal.
  Nodal activates Acvr2a/Acvr2b.
  Igsf1 inhibits Acvr1/Acvr1b.
  Acvr1/Acvr1b activates Smad2/Smad3 by phosphorylation.
  Bambi inhibits Acvr1/Acvr1b.
  Acvr1b/Acvr1c activates Smad2/Smad3 by phosphorylation.
  The complex of Smad4 + Smad2/Smad3 induces expression of Pitx2.

Genes
  Skp1 (101967226): S-phase kinase-associated protein 1 isoform X1 [K03094]
  101967492: S-phase kinase-associated protein 1 [K03094]
  Tnf (101964913): tumor necrosis factor [K03156]
  Cul1 (101968536): cullin-1 [K03347]
  Ppp2r1b (101967027): serine/threonine-protein phosphatase 2A 65 kDa regulatory subunit A beta isoform isoform X4 [K03456]
  Ppp2r1a (101969946): serine/threonine-protein phosphatase 2A 65 kDa regulatory subunit A alpha isoform isoform X1 [K03456]
  Rbx1 (101957126): E3 ubiquitin-protein ligase RBX1 isoform X2 [K03868; EC 2.3.2.32]
  101970285: E3 ubiquitin-protein ligase RBX1 [K03868; EC 2.3.2.32]
  Mapk3 (101957333): mitogen-activated protein kinase 3 [K04371; EC 2.7.11.24]
  Mapk1 (101970679): mitogen-activated protein kinase 1 [K04371; EC 2.7.11.24]
  Myc (101957086): myc proto-oncogene protein [K04377]
  Ppp2cb (101958546): LOW QUALITY PROTEIN: serine/threonine-protein phosphatase 2A catalytic subunit beta isoform [K04382; EC 3.1.3.16]
  Ppp2ca (101966934): serine/threonine-protein phosphatase 2A catalytic subunit alpha isoform [K04382; EC 3.1.3.16]
  Tgfbr2 (101957948): TGF-beta receptor type-2 isoform X1 [K04388; EC 2.7.11.30]
  Ep300 (101956838): histone acetyltransferase p300 isoform X1 [K04498; EC 2.3.1.48]
  Crebbp (101957668): E1A/CREB-binding protein [K04498; EC 2.3.1.48]
  Smad2 (101968120): mothers against decapentaplegic homolog 2 isoform X1 [K04500]
  Smad4 (101962278): mothers against decapentaplegic homolog 4 isoform X1 [K04501]
  101959358: Ras homolog gene family, member A [K04513]
  Rhoa (101966426): transforming protein RhoA [K04513]
  101971159: Ras homolog gene family, member A [K04513]
  Rock1 (101960012): rho-associated protein kinase 1 isoform X1 [K04514; EC 2.7.11.39]
  Ncor1 (101960159): nuclear receptor co-repressor 1 [K04650]
  Chrd (101956386): chordin [K04657]
  Nog (101968886): noggin [K04658]
  Dcn (101975872): decorin [K04660]
  Fst (101964628): follistatin [K04661]
  Bmp4 (101967332): bone morphogenetic protein 4 isoform X1 [K04662]
  Bmp5 (101977882): bone morphogenetic protein 5 isoform X1 [K04663]
  Gdf5 (101971332): growth/differentiation factor 5 [K04664]
  Amh (101960118): muellerian-inhibiting factor [K04665]
  Nodal (101954730): nodal homolog [K04666]
  Acvr2a (101975721): activin receptor type-2A isoform X2 [K04670; EC 2.7.11.30]
  Bmpr2 (101962809): bone morphogenetic protein receptor type-2 isoform X3 [K04671; EC 2.7.11.30]
  Amhr2 (101955968): anti-Muellerian hormone type-2 receptor isoform X2 [K04672; EC 2.7.11.30]
  Bmpr1a (101972543): bone morphogenetic protein receptor type-1A isoform X1 [K04673; EC 2.7.11.30]
  Tgfbr1 (101970645): TGF-beta receptor type-1 isoform X2 [K04674; EC 2.7.11.30]
  Acvr1 (101963845): activin receptor type-1 [K04675; EC 2.7.11.30]
  Smad1 (101976551): mothers against decapentaplegic homolog 1 [K04676]
  Smad6 (101972804): mothers against decapentaplegic homolog 6 [K04677]
  Smurf1 (101965503): E3 ubiquitin-protein ligase SMURF1 isoform X2 [K04678; EC 2.3.2.26]
  Smurf2 (101969882): E3 ubiquitin-protein ligase SMURF2 isoform X1 [K04678; EC 2.3.2.26]
  Zfyve9 (101970165): zinc finger FYVE domain-containing protein 9 isoform X1 [K04679]
  Zfyve16 (101976737): zinc finger FYVE domain-containing protein 16 isoform X1 [K04679]
  Id1 (101955058): DNA-binding protein inhibitor ID-1 [K04680]
  Rbl1 (101959923): retinoblastoma-like protein 1 [K04681]
  E2f4 (101954402): transcription factor E2F4 isoform X1 [K04682]
  E2f5 (101975699): transcription factor E2F5 isoform X1 [K04682]
  Tfdp1 (101960142): transcription factor Dp-1 isoform X1 [K04683]
  Sp1 (101955487): transcription factor Sp1 [K04684]
  Cdkn2b (101972609): cyclin-dependent kinase 4 inhibitor B [K04685]
  Pitx2 (101965650): paired-like homeodomain transcription factor 2 [K04686]
  Ifng (101969024): interferon gamma [K04687]
  Rps6kb1 (101957220): ribosomal protein S6 kinase beta-1 isoform X1 [K04688; EC 2.7.11.1]
  Rps6kb2 (101970848): ribosomal protein S6 kinase beta-2 isoform X2 [K04688; EC 2.7.11.1]
  Hdac1 (101963954): histone deacetylase 1 [K06067; EC 3.5.1.98]
  Hdac2 (101966841): histone deacetylase 2 [K06067; EC 3.5.1.98]
  Tfrc (101970131): transferrin receptor protein 1 [K06503]
  Neo1 (101974973): neogenin [K06766]
  Fbn1 (101960048): fibrillin 1 [K06825]
  Rgmb (101967667): RGM domain family member B [K06847]
  Fmod (101964675): fibromodulin [K08121]
  Bambi (101956295): BMP and activin membrane-bound inhibitor homolog [K10162]
  Sin3a (101974697): paired amphipathic helix protein Sin3a [K11644]
  Tgfb1 (101969993): transforming growth factor beta-1 proprotein [K13375]
  Tgfb2 (101967599): transforming growth factor beta-2 proprotein isoform X2 [K13376]
  Tgfb3 (101961791): transforming growth factor beta-3 proprotein [K13377]
  Acvr1b (101965240): activin receptor type-1B isoform X1 [K13567; EC 2.7.11.30]
  Acvr1c (101964138): activin receptor type-1C [K13568; EC 2.7.11.30]
  Bmpr1b (101968772): bone morphogenetic protein receptor type-1B isoform X1 [K13578; EC 2.7.11.30]
  Acvr2b (101974329): activin receptor type-2B isoform X1 [K13596; EC 2.7.11.30]
  101970831: serotransferrin [K14736]
  Bmp6 (101956084): bone morphogenetic protein 6 isoform X1 [K16620]
  Bmp7 (101963240): bone morphogenetic protein 7 isoform X2 [K16621]
  Bmp8b (101969429): bone morphogenetic protein 8B [K16622]
  Bmp8a (120890728): bone morphogenetic protein 8A isoform X1 [K16622]
  Smad5 (101974404): mothers against decapentaplegic homolog 5 [K16790]
  Smad9 (101973005): mothers against decapentaplegic homolog 9 [K16791]
  Thbs1 (101955133): thrombospondin-1 isoform X1 [K16857]
  Id2 (101967190): DNA-binding protein inhibitor ID2 [K17693]
  Id3 (101966368): DNA-binding protein inhibitor ID3 [K17694]
  Skil (101962779): Ski-like protein [K18499]
  Tgif1 (101965583): homeobox protein TGIF1 [K19383]
  Lemd3 (101975604): inner nuclear membrane protein Man1 [K19410]
  Tgif2 (101965451): homeobox protein TGIF2 [K19553]
  Nbl1 (101975646): neuroblastoma suppressor of tumorigenicity 1 [K19558]
  Ltbp1 (101974364): latent transforming growth factor beta binding protein 1 [K19559]
  Gdf6 (101976581): growth/differentiation factor 6 [K20012]
  Gdf7 (101964934): growth/differentiation factor 7 [K20013]
  Bmp2 (101955462): bone morphogenetic protein 2 [K21283]
  Inhbb (101976286): inhibin beta B chain [K22687]
  Inhbc (101970095): inhibin beta C chain [K22688]
  Inhbe (101959365): inhibin beta E chain [K22689]
  Rgma (101963780): repulsive guidance molecule A [K23096]
  Hjv (101976422): hemojuvelin [K23100]
  Hamp (101972117): hepcidin [K23106]
  Grem1 (101973472): gremlin [K23318]
  Grem2 (101975597): gremlin [K23318]
  Thsd4 (101955434): thrombospondin type-1 domain-containing protein 4 [K23377]
  Smad3 (101973097): mothers against decapentaplegic homolog 3 isoform X1 [K23605]
  Tfr2 (101977463): transferrin receptor protein 2 [K23910]
  Igsf1 (101962358): immunoglobulin superfamily member 1 [K26168]
  Emp3 (101969714): epithelial membrane protein 3 [K26257]
  Lrrc32 (101962279): transforming growth factor beta activator LRRC32 [K26316]
  Nrros (101973409): transforming growth factor beta activator LRRC33 [K26317]
  Ski (101961673): Ski oncogene [K26503]
  Hfe (101973093): hereditary hemochromatosis protein [K26535]
  Tmem53 (101963952): transmembrane protein 53 [K28359]

The pathway described above: TGF-beta signaling pathway - Ictidomys tridecemlineatus (thirteen-lined ground squirrel)
KEGG pathway iti04350
Class: Environmental Information Processing > Signal transduction
